L-phenylalanine biosynthesis in Coraliomargarita sinensis

Class: Amino-acid biosynthesis. Proteins placed by automatic annotation (unreviewed entries).

Sub-pathway: phenylpyruvate from prephenate
Step 1 of 1: prephenate dehydratase (EC 4.2.1.51); chorismate mutase (EC 5.4.99.5). Genes: DDZ13_06310 (A0A317ZLF7)
  prephenate + H(+) = 3-phenylpyruvate + CO2 + H2O [RHEA:21648]
  chorismate = prephenate [RHEA:13897]
